Metabolism of xenobiotics by cytochrome P450 - Vidua macroura (Pin-tailed whydah)
KEGG pathway vmc00980
Organism: Vidua macroura (Pin-tailed whydah) (Eukaryotes > Animals > Birds > Passeriformes)
The steps and any description are KEGG's general ones. This genome's genes are matched to them by orthology.
Only part of this genome's gene assignments is listed here.
Class: Metabolism > Xenobiotics biodegradation and metabolism

[Reactions]
(1R,2S)-Naphthalene 1,2-oxide => (1R)-Hydroxy-(2R)-glutathionyl-1,2-dihydronaphthalene. (1R,2S)-Naphthalene 1,2-oxide + Glutathione <=> (1R)-Hydroxy-(2R)-glutathionyl-1,2-dihydronaphthalene (R07002, EC 2.5.1.18). Catalysed by prostaglandin-H2 D-isomerase / glutathione transferase: HPGDS (128806425); glutathione S-transferase kappa 1: GSTK1 (128803586).
(1R,2S)-Naphthalene 1,2-oxide => 1,2-Dihydronaphthalene-1,2-diol. (1R,2S)-Naphthalene 1,2-oxide + H2O <=> 1,2-Dihydronaphthalene-1,2-diol (R07013, EC 3.3.2.9). Catalysed by microsomal epoxide hydrolase: 128805677, EPHX1 (128805695).
1,2-Dihydronaphthalene-1,2-diol => Naphthalene-1,2-diol. 1,2-Dihydronaphthalene-1,2-diol + NADP+ <=> Naphthalene-1,2-diol + NADPH + H+ (R07015, EC 1.3.1.20). Catalysed by dihydrodiol dehydrogenase / D-xylose 1-dehydrogenase (NADP): DHDH (128802722).
(1S,2R)-Naphthalene 1,2-oxide => (1R)-Glutathionyl-(2R)-hydroxy-1,2-dihydronaphthalene. (1S,2R)-Naphthalene 1,2-oxide + Glutathione <=> (1R)-Glutathionyl-(2R)-hydroxy-1,2-dihydronaphthalene (R07003, EC 2.5.1.18). Catalysed by prostaglandin-H2 D-isomerase / glutathione transferase: HPGDS; glutathione S-transferase kappa 1: GSTK1.
(1S,2R)-Naphthalene 1,2-oxide => (1S)-Hydroxy-(2S)-glutathionyl-1,2-dihydronaphthalene. (1S,2R)-Naphthalene 1,2-oxide + Glutathione <=> (1S)-Hydroxy-(2S)-glutathionyl-1,2-dihydronaphthalene (R07004, EC 2.5.1.18). Catalysed by prostaglandin-H2 D-isomerase / glutathione transferase: HPGDS; glutathione S-transferase kappa 1: GSTK1.
(1S,2R)-Naphthalene 1,2-oxide => 1,2-Dihydronaphthalene-1,2-diol. (1S,2R)-Naphthalene 1,2-oxide + H2O <=> 1,2-Dihydronaphthalene-1,2-diol (R07014, EC 3.3.2.9). Catalysed by microsomal epoxide hydrolase: 128805677, EPHX1.
1-Nitronaphthalene-7,8-oxide => 1-Nitro-7-hydroxy-8-glutathionyl-7,8-dihydronaphthalene. 1-Nitronaphthalene-7,8-oxide + Glutathione <=> 1-Nitro-7-hydroxy-8-glutathionyl-7,8-dihydronaphthalene (R07023, EC 2.5.1.18). Catalysed by prostaglandin-H2 D-isomerase / glutathione transferase: HPGDS; glutathione S-transferase kappa 1: GSTK1.
1-Nitronaphthalene-7,8-oxide => 1-Nitro-7-glutathionyl-8-hydroxy-7,8-dihydronaphthalene. 1-Nitronaphthalene-7,8-oxide + Glutathione <=> 1-Nitro-7-glutathionyl-8-hydroxy-7,8-dihydronaphthalene (R07024, EC 2.5.1.18). Catalysed by prostaglandin-H2 D-isomerase / glutathione transferase: HPGDS; glutathione S-transferase kappa 1: GSTK1.
1-Nitronaphthalene-5,6-oxide => 1-Nitro-5-hydroxy-6-glutathionyl-5,6-dihydronaphthalene. 1-Nitronaphthalene-5,6-oxide + Glutathione <=> 1-Nitro-5-hydroxy-6-glutathionyl-5,6-dihydronaphthalene (R07025, EC 2.5.1.18). Catalysed by prostaglandin-H2 D-isomerase / glutathione transferase: HPGDS; glutathione S-transferase kappa 1: GSTK1.
1-Nitronaphthalene-5,6-oxide => 1-Nitro-5-glutathionyl-6-hydroxy-5,6-dihydronaphthalene. 1-Nitronaphthalene-5,6-oxide + Glutathione <=> 1-Nitro-5-glutathionyl-6-hydroxy-5,6-dihydronaphthalene (R07026, EC 2.5.1.18). Catalysed by prostaglandin-H2 D-isomerase / glutathione transferase: HPGDS; glutathione S-transferase kappa 1: GSTK1.
1-Nitronaphthalene-5,6-oxide => 1-Nitro-5,6-dihydroxy-dihydronaphthalene. 1-Nitronaphthalene-5,6-oxide + H2O <=> 1-Nitro-5,6-dihydroxy-dihydronaphthalene (R07027, EC 3.3.2.9). Catalysed by microsomal epoxide hydrolase: 128805677, EPHX1.
Bromobenzene-3,4-oxide => 3,4-Dihydro-3-hydroxy-4-S-glutathionyl bromobenzene. Bromobenzene-3,4-oxide + Glutathione <=> 3,4-Dihydro-3-hydroxy-4-S-glutathionyl bromobenzene (R07069, EC 2.5.1.18). Catalysed by prostaglandin-H2 D-isomerase / glutathione transferase: HPGDS; glutathione S-transferase kappa 1: GSTK1.
Bromobenzene-3,4-oxide => Bromobenzene-3,4-dihydrodiol. Bromobenzene-3,4-oxide + H2O <=> Bromobenzene-3,4-dihydrodiol (R07071, EC 3.3.2.9). Catalysed by microsomal epoxide hydrolase: 128805677, EPHX1.
Bromobenzene-2,3-oxide => 2,3-Dihydro-2-S-glutathionyl-3-hydroxy bromobenzene. Bromobenzene-2,3-oxide + Glutathione <=> 2,3-Dihydro-2-S-glutathionyl-3-hydroxy bromobenzene (R07070, EC 2.5.1.18). Catalysed by prostaglandin-H2 D-isomerase / glutathione transferase: HPGDS; glutathione S-transferase kappa 1: GSTK1.
Bromobenzene-2,3-oxide => Bromobenzene-2,3-dihydrodiol. Bromobenzene-2,3-oxide + H2O <=> Bromobenzene-2,3-dihydrodiol (R07072, EC 3.3.2.9). Catalysed by microsomal epoxide hydrolase: 128805677, EPHX1.
Benzo[a]pyrene => Benzo[a]pyrene-4,5-oxide + Benzo[a]pyrene-9,10-oxide + Benzo[a]pyrene-7,8-oxide. Benzo[a]pyrene + NADPH + Oxygen + H+ <=> Benzo[a]pyrene-9,10-oxide + NADP+ + H2O (R07079, EC 1.14.14.1). Catalysed by cytochrome P450 family 1 subfamily B1: 128804816.
Benzo[a]pyrene-7,8-oxide => Benzo[a]pyrene-7,8-dihydrodiol. Benzo[a]pyrene-7,8-oxide + H2O <=> Benzo[a]pyrene-7,8-dihydrodiol (R07082, EC 3.3.2.9). Catalysed by microsomal epoxide hydrolase: 128805677, EPHX1.
Benzo[a]pyrene-7,8-dihydrodiol => 7,8-Dihydro-7-hydroxy-8-S-glutathionyl-benzo[a]pyrene. Benzo[a]pyrene-7,8-dihydrodiol + Glutathione <=> 7,8-Dihydro-7-hydroxy-8-S-glutathionyl-benzo[a]pyrene + H2O (R07084, EC 2.5.1.18). Catalysed by prostaglandin-H2 D-isomerase / glutathione transferase: HPGDS; glutathione S-transferase kappa 1: GSTK1.
Benzo[a]pyrene-7,8-dihydrodiol => Benzo[a]pyrene-7,8-dihydrodiol-9,10-oxide. Benzo[a]pyrene-7,8-dihydrodiol + NADPH + Oxygen + H+ <=> Benzo[a]pyrene-7,8-dihydrodiol-9,10-oxide + NADP+ + H2O (R07085, EC 1.14.14.1). Catalysed by cytochrome P450 family 1 subfamily B1: 128804816.
9-Hydroxybenzo[a]pyrene => 9-Hydroxybenzo[a]pyrene-4,5-oxide. 9-Hydroxybenzo[a]pyrene + NADPH + Oxygen + H+ <=> 9-Hydroxybenzo[a]pyrene-4,5-oxide + NADP+ + H2O (R07087, EC 1.14.14.1). Catalysed by cytochrome P450 family 1 subfamily B1: 128804816.
Benzo[a]pyrene-4,5-oxide => 4,5-Dihydro-4-hydroxy-5-S-glutathionyl-benzo[a]pyrene. Benzo[a]pyrene-4,5-oxide + Glutathione <=> 4,5-Dihydro-4-hydroxy-5-S-glutathionyl-benzo[a]pyrene (R07083, EC 2.5.1.18). Catalysed by prostaglandin-H2 D-isomerase / glutathione transferase: HPGDS; glutathione S-transferase kappa 1: GSTK1.
Benzo[a]pyrene => Benzo[a]pyrene-4,5-oxide + Benzo[a]pyrene-9,10-oxide + Benzo[a]pyrene-7,8-oxide. Benzo[a]pyrene + NADPH + Oxygen + H+ <=> Benzo[a]pyrene-7,8-oxide + NADP+ + H2O (R07080, EC 1.14.14.1). Catalysed by cytochrome P450 family 1 subfamily B1: 128804816.
Benzo[a]pyrene => Benzo[a]pyrene-4,5-oxide + Benzo[a]pyrene-9,10-oxide + Benzo[a]pyrene-7,8-oxide. Benzo[a]pyrene + NADPH + Oxygen + H+ <=> Benzo[a]pyrene-4,5-oxide + NADP+ + H2O (R07081, EC 1.14.14.1). Catalysed by cytochrome P450 family 1 subfamily B1: 128804816.
2,2-Dichloroacetaldehyde => S-(2,2-Dichloro-1-hydroxy)ethyl glutathione. 2,2-Dichloroacetaldehyde + Glutathione <=> S-(2,2-Dichloro-1-hydroxy)ethyl glutathione (R07091, EC 2.5.1.18). Catalysed by prostaglandin-H2 D-isomerase / glutathione transferase: HPGDS; glutathione S-transferase kappa 1: GSTK1.
1,1-Dichloroethylene epoxide => 2-(S-Glutathionyl)acetyl chloride. 1,1-Dichloroethylene epoxide + Glutathione <=> 2-(S-Glutathionyl)acetyl chloride + Hydrochloric acid (R07092, EC 2.5.1.18). Catalysed by prostaglandin-H2 D-isomerase / glutathione transferase: HPGDS; glutathione S-transferase kappa 1: GSTK1.
2-(S-Glutathionyl)acetyl chloride => 2-(S-Glutathionyl)acetyl glutathione. 2-(S-Glutathionyl)acetyl chloride + Glutathione <=> 2-(S-Glutathionyl)acetyl glutathione + Hydrochloric acid (R07094, EC 2.5.1.18). Catalysed by prostaglandin-H2 D-isomerase / glutathione transferase: HPGDS; glutathione S-transferase kappa 1: GSTK1.
Chloroacetyl chloride => S-(2-Chloroacetyl)glutathione. Chloroacetyl chloride + Glutathione <=> S-(2-Chloroacetyl)glutathione + Hydrochloric acid (R07093, EC 2.5.1.18). Catalysed by prostaglandin-H2 D-isomerase / glutathione transferase: HPGDS; glutathione S-transferase kappa 1: GSTK1.
Chloral hydrate => Trichloroacetate. Chloral hydrate + NAD+ <=> Trichloroacetate + NADH + H+ (R07104, EC 1.2.1.5). Catalysed by aldehyde dehydrogenase (NAD(P)+): 128808630.
Chloral hydrate => Trichloroethanol. Chloral hydrate + NADH + H+ <=> Trichloroethanol + NAD+ + H2O (R07105, EC 1.1.1.1). Catalysed by S-(hydroxymethyl)glutathione dehydrogenase / alcohol dehydrogenase: 128806683.
Trichloroethene => S-(1,2-Dichlorovinyl)glutathione. Trichloroethene + Glutathione <=> S-(1,2-Dichlorovinyl)glutathione + Hydrochloric acid (R07100, EC 2.5.1.18). Catalysed by prostaglandin-H2 D-isomerase / glutathione transferase: HPGDS; glutathione S-transferase kappa 1: GSTK1.
2-Bromoacetaldehyde => S-(Formylmethyl)glutathione. 2-Bromoacetaldehyde + Glutathione <=> S-(Formylmethyl)glutathione + Hydrobromic acid (R07116, EC 2.5.1.18). Catalysed by prostaglandin-H2 D-isomerase / glutathione transferase: HPGDS; glutathione S-transferase kappa 1: GSTK1.
1,2-Dibromoethane => Glutathione episulfonium ion. 1,2-Dibromoethane + Glutathione + H+ <=> Glutathione episulfonium ion + 2 Hydrobromic acid (R07113, EC 2.5.1.18). Catalysed by prostaglandin-H2 D-isomerase / glutathione transferase: HPGDS; glutathione S-transferase kappa 1: GSTK1.
Aflatoxin B1-exo-8,9-epoxide => Aflatoxin B1exo-8,9-epoxide-GSH. Aflatoxin B1-exo-8,9-epoxide + Glutathione <=> Aflatoxin B1exo-8,9-epoxide-GSH (R09409, EC 2.5.1.18). Catalysed by prostaglandin-H2 D-isomerase / glutathione transferase: HPGDS; glutathione S-transferase kappa 1: GSTK1.
Aflatoxin B1-exo-8,9-epoxide => Aflatoxin B1 diol. Aflatoxin B1-exo-8,9-epoxide + H2O <=> Aflatoxin B1 diol (R09410, EC 3.3.2.9). Catalysed by microsomal epoxide hydrolase: 128805677, EPHX1.
7,12-Dimethylbenz[a]anthracene => 1a,11b-Dihydro-4,9-dimethylbenz[a]anthra[3,4-b]oxirene. 7,12-Dimethylbenz[a]anthracene + Oxygen + NADPH + H+ <=> 1a,11b-Dihydro-4,9-dimethylbenz[a]anthra[3,4-b]oxirene + H2O + NADP+ (R09416, EC 1.14.14.1). Catalysed by cytochrome P450 family 1 subfamily B1: 128804816.
1a,11b-Dihydro-4,9-dimethylbenz[a]anthra[3,4-b]oxirene => trans-3,4-Dihydro-3,4-dihydroxy-7,12-dimethylbenz[a]anthracene. 1a,11b-Dihydro-4,9-dimethylbenz[a]anthra[3,4-b]oxirene + H2O <=> trans-3,4-Dihydro-3,4-dihydroxy-7,12-dimethylbenz[a]anthracene (R09417, EC 3.3.2.9). Catalysed by microsomal epoxide hydrolase: 128805677, EPHX1.
trans-3,4-Dihydro-3,4-dihydroxy-7,12-dimethylbenz[a]anthracene => (1aalpha,2beta,3alpha,11calpha)-1a,2,3,11c-Tetrahydro-6,11-dimethylbenzo[6,7]phenanthro[3,4-b]oxirene-2,3-diol. trans-3,4-Dihydro-3,4-dihydroxy-7,12-dimethylbenz[a]anthracene + Oxygen + NADPH + H+ <=> (1aalpha,2beta,3alpha,11calpha)-1a,2,3,11c-Tetrahydro-6,11-dimethylbenzo[6,7]phenanthro[3,4-b]oxirene-2,3-diol + H2O + NADP+ (R09418, EC 1.14.14.1). Catalysed by cytochrome P450 family 1 subfamily B1: 128804816.
4-(N-Nitrosomethylamino)-1-(3-pyridyl)-1-butanone => 4-(Methylnitrosamino)-1-(3-pyridyl)-1-butanol. 4-(N-Nitrosomethylamino)-1-(3-pyridyl)-1-butanone + NADPH + H+ <=> 4-(Methylnitrosamino)-1-(3-pyridyl)-1-butanol + NADP+ (R09420, EC 1.1.1.146, 1.1.1.184). Catalysed by carbonyl reductase 1: 128803855; corticosteroid 11-beta-dehydrogenase isozyme 1: 128818776, 128818777, HSD11B1L (128819207).
7,12-Dimethylbenz[a]anthracene => 7,12-Dimethylbenz[a]anthracene 5,6-oxide. 7,12-Dimethylbenz[a]anthracene + Oxygen + NADPH + H+ <=> 7,12-Dimethylbenz[a]anthracene 5,6-oxide + H2O + NADP+ (R09442, EC 1.14.14.1). Catalysed by cytochrome P450 family 1 subfamily B1: 128804816.
7,12-Dimethylbenz[a]anthracene 5,6-oxide => trans-5,6-Dihydro-5,6-dihydroxy-7,12-dimethylbenz[a]anthracene. 7,12-Dimethylbenz[a]anthracene 5,6-oxide + H2O <=> trans-5,6-Dihydro-5,6-dihydroxy-7,12-dimethylbenz[a]anthracene (R09443, EC 3.3.2.9). Catalysed by microsomal epoxide hydrolase: 128805677, EPHX1.
